Organism: Chenopodium quinoa
Source: MapMan bin assignment (MapMan store resource 546)

Reaction center (18):
aur62043905-ra, aur62042342-ra, yp_009380146.1, yp_009380147.1, aur62039872-ra, aur62041350-ra, aur62039623-ra, yp_009380110.1, aur62043344-ra, aur62044034-ra, yp_009380156.1, yp_009380125.1, yp_009380114.1, aur62041412-ra, aur62026194-ra, aur62039871-ra, yp_009380126.1, aur62024084-ra

Component PsbTn (4):
aur62000132-ra, aur62019312-ra, aur62023074-ra, aur62043482-ra

Component PsbW (2):
aur62011936-ra, aur62032252-ra

Component PsbX (2):
aur62011238-ra, aur62019996-ra

Component PsbY (3):
aur62001261-ra, aur62005536-ra, aur62024202-ra

Component PsbZ (1):
yp_009380127.1

Oxygen-evolving center (OEC) extrinsic components (7):
aur62000091-ra, aur62003524-ra, aur62012582-ra, aur62014619-ra, aur62017838-ra, aur62019263-ra, aur62044485-ra

Component PsbH (1):
yp_009380159.1

Component PsbJ (1):
yp_009380144.1

Component PsbK (1):
yp_009380113.1

Component PsbL (1):
yp_009380145.1

Component PsbM (1):
yp_009380124.1

Component PsbR (2):
aur62022575-ra, aur62004366-ra

Component PsbTc (1):
yp_009380157.1

MapMan bin: Photosynthesis > photophosphorylation > photosystem II > PS-II complex
Identifier: 1.1.1.2
Parent bin: Photosynthesis > photophosphorylation > photosystem II
Child terms with annotated genes: Photosynthesis > photophosphorylation > photosystem II > PS-II complex > reaction center complex (18); Photosynthesis > photophosphorylation > photosystem II > PS-II complex > component PsbTn (4); Photosynthesis > photophosphorylation > photosystem II > PS-II complex > component PsbW (2); Photosynthesis > photophosphorylation > photosystem II > PS-II complex > component PsbX (2); Photosynthesis > photophosphorylation > photosystem II > PS-II complex > component PsbY (3); Photosynthesis > photophosphorylation > photosystem II > PS-II complex > component PsbZ (1); Photosynthesis > photophosphorylation > photosystem II > PS-II complex > oxygen-evolving center (OEC) extrinsic components (7); Photosynthesis > photophosphorylation > photosystem II > PS-II complex > component PsbH (1); Photosynthesis > photophosphorylation > photosystem II > PS-II complex > component PsbJ (1); Photosynthesis > photophosphorylation > photosystem II > PS-II complex > component PsbK (1); Photosynthesis > photophosphorylation > photosystem II > PS-II complex > component PsbL (1); Photosynthesis > photophosphorylation > photosystem II > PS-II complex > component PsbM (1); Photosynthesis > photophosphorylation > photosystem II > PS-II complex > component PsbR (2); Photosynthesis > photophosphorylation > photosystem II > PS-II complex > component PsbTc (1)
